MapMan bin: Solute transport > primary active transport > V-type ATPase complex > peripheral V1 subcomplex > subunit B
Species: Schrenkiella parvula
Database: MapMan bin assignment (PLAZA 5.0)
Identifier: 24.1.1.2.2
Parent bin: Solute transport > primary active transport > V-type ATPase complex > peripheral V1 subcomplex

Genes assigned to this bin (4):
Sp5g31140, Sp1g18010, Sp7g37260, Sp4g00100
